Pathway: Folate transport and metabolism - Enterobacter dykesii
KEGG pathway edy04981
Organism: Enterobacter dykesii (Prokaryotes > Bacteria > Enterobacteria > Enterobacter)
Projected from a reference pathway through KEGG orthologs, so not all of it need apply to this organism.
Class: Organismal Systems > Digestive system

Genes:
  F0320_17775: 5-formyltetrahydrofolate cyclo-ligase [K01934; EC 6.3.3.2]
  folA (F0320_03100): (GenBank) type 3 dihydrofolate reductase [K00287; EC 1.5.1.3]
  glyA (F0320_16120): (GenBank) serine hydroxymethyltransferase [K00600; EC 2.1.2.1]
  thyA (F0320_17485): (GenBank) thymidylate synthase [K00560; EC 2.1.1.45]
  mmuM (F0320_04215): (GenBank) homocysteine S-methyltransferase [K00547; EC 2.1.1.10]
  metH (F0320_01090): (GenBank) methionine synthase [K00548; EC 2.1.1.13]
